Heme synthesis in Serratia marcescens UCI88
Subsystem of AGORA2 Serratia marcescens UCI88, a genome-scale metabolic model of Serratia marcescens UCI88, version 2.01. It holds 9 reactions and 8 genes.

1. Ferrochelatase, Cytosol
   Fe2+ + Protoporphyrin → 2 H+ + Protoheme  (cytosol)
   Genes: Serratia_marcescens_UCI88__.RAST.CDS.1063

2. Heme O synthase, EC 2.5.1.-
   Farnesyl diphosphate + H2O + Protoheme → Heme O + Diphosphate  (cytosol)
   Genes: Serratia_marcescens_UCI88__.RAST.CDS.989

3. glutamate-1-semialdehyde aminotransferase, EC 5.4.3.8
   L-Glutamate 1-semialdehyde ⇌ 5-Amino-4-oxopentanoate  (cytosol)
   Genes: Serratia_marcescens_UCI88__.RAST.CDS.716

4. Porphobilinogen Synthase, EC 4.2.1.24
   2 5-Amino-4-oxopentanoate → 2 H2O + H+ + Porphobilinogen  (cytosol)
   Genes: Serratia_marcescens_UCI88__.RAST.CDS.233

5. Hydroxymethylbilane Synthase, EC 2.5.1.61, 4.3.1.8
   H2O + 4 Porphobilinogen → Hydroxymethylbilane + 4 Ammonium  (cytosol)
   Genes: Serratia_marcescens_UCI88__.RAST.CDS.160

6. Uroporphyrinogen-Iii Synthase, EC 4.2.1.75
   Hydroxymethylbilane → H2O + Uroporphyrinogen III  (cytosol)
   Genes: Serratia_marcescens_UCI88__.RAST.CDS.159

7. Uroporphyrinogen Decarboxylase (Uroporphyrinogen Iii), EC 4.1.1.37
   4 H+ + Uroporphyrinogen III → 4 CO2 + Coproporphyrinogen III  (cytosol)
   Genes: Serratia_marcescens_UCI88__.RAST.CDS.271

8. Coproporphyrinogen Oxidase (O2 Required), EC 1.3.3.3
   Coproporphyrinogen III + 2 H+ + O2 → 2 CO2 + 2 H2O + Protoporphyrinogen IX  (cytosol)
   Genes: Serratia_marcescens_UCI88__.RAST.CDS.3617

9. uroporphyrinogen decarboxylase (uroporphyrinogen I), EC 4.1.1.37
   UroporphyrinogenI + 4 H+ → 4 CO2 + Coproporphyrinogen I  (cytosol)
   Genes: Serratia_marcescens_UCI88__.RAST.CDS.271

Genes: Serratia_marcescens_UCI88__.RAST.CDS.3617, Serratia_marcescens_UCI88__.RAST.CDS.1063, Serratia_marcescens_UCI88__.RAST.CDS.716, Serratia_marcescens_UCI88__.RAST.CDS.989, Serratia_marcescens_UCI88__.RAST.CDS.160, Serratia_marcescens_UCI88__.RAST.CDS.233, Serratia_marcescens_UCI88__.RAST.CDS.159, Serratia_marcescens_UCI88__.RAST.CDS.271